MapMan bin: Vesicle trafficking > post-Golgi trafficking > clathrin coated vesicle (CCV) machinery > clathrin triskelion structure > heavy chain
Species: Brassica napus
Database: MapMan bin assignment (PLAZA 5.0)
Identifier: 22.3.1.1.1
Parent bin: Vesicle trafficking > post-Golgi trafficking > clathrin coated vesicle (CCV) machinery > clathrin triskelion structure

Genes assigned to this bin (8):
- A03p35660
- A03p36910
- A05p38150
- A05p40210
- C03p43310
- C03p44710
- C05p56960
- C05p59290
